Cell cycle organisation > organellar DNA replication > genome stability maintenance > regulatory factor (MSH1)
Digitaria exilis, MapMan bin assignment (PLAZA 5.0)

Identifier: 13.5.8.5
Parent bin: Cell cycle organisation > organellar DNA replication > genome stability maintenance

Genes assigned to this bin (2):
- Dexi7A01G0011960
- Dexi7B01G0012630
